# Mannose type O-glycan biosynthesis - Microbacterium aurantiacum
KEGG pathway mcw00515
Organism: Microbacterium aurantiacum (Prokaryotes > Bacteria > Actinomycetota > Microbacterium)
Projected from a reference pathway through KEGG orthologs, so not all of it need apply to this organism.
Only part of this genome's gene assignments is listed here.
Class: Metabolism > Glycan biosynthesis and metabolism

Reactions:
- Dolichyl phosphate D-mannose + [Protein]-L-serine => (Man)1 (Ser/Thr)1. Dolichyl phosphate D-mannose + [Protein]-L-serine <=> Dolichyl phosphate + G13027 (R07620, EC 2.4.1.109). Catalysed by dolichyl-phosphate-mannose-protein mannosyltransferase: A8L33_12770.
